EMBL GEMs Lutispora thermophila DSM 19022: Methylglyoxal Metabolism
Organism: Lutispora thermophila DSM 19022
3 reactions and 3 genes.
The model file names no subsystems; reactions are grouped by the subsystem or pathway that their identifiers have in BiGG, VMH, KEGG or MetaCyc, so a group may be only a fragment of its pathway.

1. Methylglyoxal synthase (MGSA), EC 4.2.3.3
   Dihydroxyacetone phosphate => Methylglyoxal + Phosphate  (cytosol)
   Genes: WP_073025677.1 (can also be spontaneous)

2. Lactoylglutathione lyase (LGTHL), EC 4.4.1.5
   Reduced glutathione + Methylglyoxal => (R)-S-Lactoylglutathione  (cytosol)
   Genes: WP_073026633.1

3. Hydroxyacylglutathione hydrolase (GLYOX), EC 3.1.2.6
   H2O + (R)-S-Lactoylglutathione => Reduced glutathione + H+ + D-Lactate  (cytosol)
   Genes: WP_073026871.1